L-valine biosynthesis in Chitinophaga skermanii

Class: Amino-acid biosynthesis. Proteins placed by automatic annotation (unreviewed entries).

Sub-pathway: L-valine from pyruvate
Step 1 of 4: acetolactate synthase (EC 2.2.1.6). Genes: LX64_03951 (A0A327Q6Y7), LX64_03950 (A0A327Q8V9)
  2 pyruvate + H(+) = (2S)-2-acetolactate + CO2 [RHEA:25249]
Step 3 of 4: dihydroxy-acid dehydratase (EC 4.2.1.9). Genes: ilvD (LX64_03949, A0A327QF01)
  (2R,3R)-2,3-dihydroxy-3-methylpentanoate = (S)-3-methyl-2-oxopentanoate + H2O [RHEA:27694]
  (2R)-2,3-dihydroxy-3-methylbutanoate = 3-methyl-2-oxobutanoate + H2O [RHEA:24809]
Step 4 of 4: branched-chain-amino-acid transaminase (EC 2.6.1.42). Genes: ilvE (LX64_03948, A0A327Q6Q0)
  L-isoleucine + 2-oxoglutarate = (S)-3-methyl-2-oxopentanoate + L-glutamate [RHEA:24801]
  L-leucine + 2-oxoglutarate = 4-methyl-2-oxopentanoate + L-glutamate [RHEA:18321]
  L-valine + 2-oxoglutarate = 3-methyl-2-oxobutanoate + L-glutamate [RHEA:24813]
Step 4 of 4: branched-chain-amino-acid transaminase (EC 2.6.1.42). Genes: LX64_04373 (A0A327Q6B7)
  L-isoleucine + 2-oxoglutarate = (S)-3-methyl-2-oxopentanoate + L-glutamate [RHEA:24801]
  L-valine + 2-oxoglutarate = 3-methyl-2-oxobutanoate + L-glutamate [RHEA:24813]
  L-leucine + 2-oxoglutarate = 4-methyl-2-oxopentanoate + L-glutamate [RHEA:18321]

Not placed at a step:
Other members. Genes: LX64_03952 (A0A327Q7A2)
